Thiamine diphosphate biosynthesis in Hoylesella enoeca

Class: Cofactor biosynthesis. Proteins placed by automatic annotation (unreviewed entries).

Sub-pathway: thiamine diphosphate from thiamine phosphate
Step 1 of 1: thiamine-phosphate kinase (EC 2.7.4.16). Genes: thiL (AS203_02090, A0A0S2KID7)
  thiamine phosphate + ATP = thiamine diphosphate + ADP [RHEA:15913]
